MapMan bin: Coenzyme metabolism > tetrapyrrol biosynthesis > heme biosynthesis and modification
Species: Brassica rapa
Database: MapMan bin assignment (PLAZA 5.0)
Identifier: 7.12.5
Parent bin: Coenzyme metabolism > tetrapyrrol biosynthesis
Child terms with annotated genes: Coenzyme metabolism > tetrapyrrol biosynthesis > heme biosynthesis and modification > ferrochelatase (2); Coenzyme metabolism > tetrapyrrol biosynthesis > heme biosynthesis and modification > heme oxygenase (5); Coenzyme metabolism > tetrapyrrol biosynthesis > heme biosynthesis and modification > phytochromobilin synthase (2)

Coenzyme metabolism > tetrapyrrol biosynthesis > heme biosynthesis and modification > ferrochelatase (2):
- BraA09t40922Z
- BraA06t26579Z

Coenzyme metabolism > tetrapyrrol biosynthesis > heme biosynthesis and modification > heme oxygenase (5):
- BraA09t38904Z
- BraA07t29493Z
- BraA09t37470Z
- BraA09t39241Z
- BraA09t37472Z

Coenzyme metabolism > tetrapyrrol biosynthesis > heme biosynthesis and modification > phytochromobilin synthase (2):
BraA03t12785Z, BraA05t22757Z
